A KEGG organism pathway
Organism: Moraxella canis (Prokaryotes > Bacteria > other Gammaproteobacteria > Moraxella)
The steps and any description are KEGG's general ones. This genome's genes are matched to them by orthology.

Reaction sequence 1:
1) Phosphoenolpyruvate + D-Erythrose 4-phosphate => 2-Dehydro-3-deoxy-D-arabino-heptonate 7-phosphate. Phosphoenolpyruvate + D-Erythrose 4-phosphate + H2O <=> 2-Dehydro-3-deoxy-D-arabino-heptonate 7-phosphate + Orthophosphate (R01826, EC 2.5.1.54). Catalysed by 3-deoxy-7-phosphoheptulonate synthase: U0021_01250.
2) 2-Dehydro-3-deoxy-D-arabino-heptonate 7-phosphate => 3-Dehydroquinate. 2-Dehydro-3-deoxy-D-arabino-heptonate 7-phosphate <=> 3-Dehydroquinate + Orthophosphate (R03083, EC 4.2.3.4). Catalysed by 3-dehydroquinate synthase: aroB (U0021_02655).
3) 3-Dehydroquinate <=> 3-Dehydroshikimate. 3-Dehydroquinate <=> 3-Dehydroshikimate + H2O (R03084, EC 4.2.1.10). Catalysed by 3-dehydroquinate dehydratase II: aroQ (U0021_00960).
4) 3-Dehydroshikimate <=> Shikimate. Shikimate + NADP+ <=> 3-Dehydroshikimate + NADPH + H+ (R02413, EC 1.1.1.25). Catalysed by shikimate dehydrogenase: aroE (U0021_06160).
5) Shikimate => Shikimate 3-phosphate. ATP + Shikimate <=> ADP + Shikimate 3-phosphate (R02412, EC 2.7.1.71). Catalysed by shikimate kinase: U0021_02660.
6) Shikimate 3-phosphate <=> 5-O-(1-Carboxyvinyl)-3-phosphoshikimate. Phosphoenolpyruvate + Shikimate 3-phosphate <=> Orthophosphate + 5-O-(1-Carboxyvinyl)-3-phosphoshikimate (R03460, EC 2.5.1.19). Catalysed by cyclohexadieny/prephenate dehydrogenase / 3-phosphoshikimate 1-carboxyvinyltransferase: U0021_09865.
7) 5-O-(1-Carboxyvinyl)-3-phosphoshikimate => Chorismate. 5-O-(1-Carboxyvinyl)-3-phosphoshikimate <=> Chorismate + Orthophosphate (R01714, EC 4.2.3.5). Catalysed by chorismate synthase: aroC (U0021_01220).

Reaction sequence 2:
1) Chorismate => Anthranilate. Chorismate + Ammonia <=> Anthranilate + Pyruvate + H2O (R00985, EC 4.1.3.27). Catalysed by anthranilate synthase component I: U0021_06215; anthranilate synthase component II: U0021_09680. Alternatively: Chorismate + L-Glutamine <=> Anthranilate + Pyruvate + L-Glutamate (R00986, EC 4.1.3.27). Catalysed by anthranilate synthase component I: U0021_06215; anthranilate synthase component II: U0021_09680.
2) Anthranilate <=> N-(5-Phospho-D-ribosyl)anthranilate. N-(5-Phospho-D-ribosyl)anthranilate + Diphosphate <=> Anthranilate + 5-Phospho-alpha-D-ribose 1-diphosphate (R01073, EC 2.4.2.18). Catalysed by anthranilate phosphoribosyltransferase: trpD (U0021_09675).
3) N-(5-Phospho-D-ribosyl)anthranilate <=> 1-(2-Carboxyphenylamino)-1-deoxy-D-ribulose 5-phosphate (R03509, EC 5.3.1.24). Catalysed by phosphoribosylanthranilate isomerase: U0021_02600.
4) 1-(2-Carboxyphenylamino)-1-deoxy-D-ribulose 5-phosphate <=> Indoleglycerol phosphate. 1-(2-Carboxyphenylamino)-1-deoxy-D-ribulose 5-phosphate <=> Indoleglycerol phosphate + CO2 + H2O (R03508, EC 4.1.1.48). Catalysed by indole-3-glycerol phosphate synthase: trpC (U0021_09670).
5) Indoleglycerol phosphate <=> L-Tryptophan. L-Serine + Indoleglycerol phosphate <=> L-Tryptophan + D-Glyceraldehyde 3-phosphate + H2O (R02722, EC 4.2.1.20). Catalysed by tryptophan synthase alpha chain: trpA (U0021_02585); tryptophan synthase beta chain: trpB (U0021_02590).

Reaction sequence 3:
1) Chorismate <=> Prephenate (R01715, EC 5.4.99.5). Catalysed by chorismate mutase / prephenate dehydratase: pheA (U0021_09860).
2) Prephenate => Phenylpyruvate. Prephenate <=> Phenylpyruvate + H2O + CO2 (R01373, EC 4.2.1.51). Catalysed by chorismate mutase / prephenate dehydratase: pheA.
3) Phenylpyruvate <=> L-Phenylalanine. L-Phenylalanine + 2-Oxoglutarate <=> Phenylpyruvate + L-Glutamate (R00694, EC 2.6.1.57, 2.6.1.9). Catalysed by histidinol-phosphate aminotransferase: hisC (U0021_04110); aromatic-amino-acid transaminase: U0021_04435.

Reaction sequence 4:
1) Chorismate <=> Prephenate. Reaction R01715 (pheA), as in step 1 of reaction sequence 3.
2) Prephenate => L-Arogenate. Oxaloacetate + L-Arogenate <=> L-Aspartate + Prephenate (R01731, EC 2.6.1.57). Catalysed by aromatic-amino-acid transaminase: U0021_04435.
3) L-Arogenate => L-Tyrosine. L-Arogenate + NAD+ <=> L-Tyrosine + CO2 + NADH + H+ (R00732, EC 1.3.1.43). Catalysed by cyclohexadieny/prephenate dehydrogenase / 3-phosphoshikimate 1-carboxyvinyltransferase: U0021_09865.

Reaction sequence 5:
1) Chorismate <=> Prephenate. Reaction R01715 (pheA), as in step 1 of reaction sequence 3.
2) Prephenate <=> 3-(4-Hydroxyphenyl)pyruvate. Prephenate + NAD+ <=> 3-(4-Hydroxyphenyl)pyruvate + CO2 + NADH + H+ (R01728, EC 1.3.1.12). Catalysed by cyclohexadieny/prephenate dehydrogenase / 3-phosphoshikimate 1-carboxyvinyltransferase: U0021_09865.
3) 3-(4-Hydroxyphenyl)pyruvate <=> L-Tyrosine. L-Tyrosine + 2-Oxoglutarate <=> 3-(4-Hydroxyphenyl)pyruvate + L-Glutamate (R00734, EC 2.6.1.57, 2.6.1.9). Catalysed by histidinol-phosphate aminotransferase: hisC; aromatic-amino-acid transaminase: U0021_04435.

Further reactions:
- L-Arogenate => L-Phenylalanine. L-Arogenate <=> L-Phenylalanine + H2O + CO2 (R00691, EC 4.2.1.51). Catalysed by chorismate mutase / prephenate dehydratase: pheA.
- Indoleglycerol phosphate <=> Indole. Indoleglycerol phosphate <=> Indole + D-Glyceraldehyde 3-phosphate (R02340, EC 4.2.1.20). Catalysed by tryptophan synthase alpha chain: trpA; tryptophan synthase beta chain: trpB.
- Indole => L-Tryptophan. L-Serine + Indole <=> L-Tryptophan + H2O (R00674, EC 4.2.1.20). Catalysed by tryptophan synthase alpha chain: trpA; tryptophan synthase beta chain: trpB.
- L-Phenylalanine => L-Tyrosine. Tetrahydrobiopterin + L-Phenylalanine + Oxygen <=> Dihydrobiopterin + L-Tyrosine + H2O (R01795, EC 1.14.16.1). Catalysed by phenylalanine-4-hydroxylase: phhA (U0021_08135).

Compounds on the reference map, across all species:
Phosphoenolpyruvate; L-Tryptophan; L-Phenylalanine; L-Tyrosine; Anthranilate; 5-Phospho-alpha-D-ribose 1-diphosphate; Phenylpyruvate; 3,4-Dihydroxybenzoate; Chorismate; Prephenate; D-Erythrose 4-phosphate; Quinate; D-Fructose 1,6-bisphosphate; L-Aspartate 4-semialdehyde; Indole; Shikimate; 3-Hydroxybenzoate; L-Arogenate; 3-Dehydroquinate; D-Fructose 1-phosphate; 3-(4-Hydroxyphenyl)pyruvate; 5-O-(1-Carboxyvinyl)-3-phosphoshikimate; 1-(2-Carboxyphenylamino)-1-deoxy-D-ribulose 5-phosphate; 3-Dehydroshikimate; Shikimate 3-phosphate; Indoleglycerol phosphate; N-(5-Phospho-D-ribosyl)anthranilate; 2-Dehydro-3-deoxy-D-arabino-heptonate 7-phosphate; 6-Deoxy-5-ketofructose 1-phosphate; 2-Amino-3,7-dideoxy-D-threo-hept-6-ulosonic acid; L-Homophenylalanine; 2-Oxo-4-phenylbutyric acid; 2-Benzylmalic acid; 3-Benzylmalic acid; (4R,5R)-4,5-Dihydroxycyclohexa-1(6),2-diene-1-carboxylate

This pathway is Phenylalanine, tyrosine and tryptophan biosynthesis - Moraxella canis.
KEGG pathway mcah00400
Class: Metabolism > Amino acid metabolism

Modules complete in this genome:
- Shikimate pathway, phosphoenolpyruvate + erythrose-4P => chorismate (M00022)
- Tryptophan biosynthesis, chorismate => tryptophan (M00023)
- Phenylalanine biosynthesis, chorismate => phenylpyruvate => phenylalanine (M00024)
- Tyrosine biosynthesis, chorismate => arogenate => tyrosine (M00040)

Related pathways:
- Glycolysis / Gluconeogenesis; Pentose phosphate pathway; Ubiquinone and other terpenoid-quinone biosynthesis; Tyrosine metabolism; Phenylalanine metabolism; Benzoate degradation; Tryptophan metabolism; Carbon fixation by Calvin cycle; Folate biosynthesis
